EMBL GEMs Limnohabitans planktonicus II D5: Glycine and Serine Metabolism
Organism: Limnohabitans planktonicus II D5
9 reactions and 12 genes.
The model file names no subsystems; reactions are grouped by the subsystem or pathway that their identifiers have in BiGG, VMH, KEGG or MetaCyc, so a group may be only a fragment of its pathway.

1. D-serine dehydrogenase (DSERDHr)
   Nicotinamide adenine dinucleotide phosphate + D-Serine ⇌ 2-Aminomalonate semialdehyde + H+ + Nicotinamide adenine dinucleotide phosphate - reduced  (cytosol)
   Genes: WP_083451368.1

2. L-serine dehydrogenase (LSERDHr), EC 1.1.1.276
   Nicotinamide adenine dinucleotide phosphate + L-Serine ⇌ 2-Aminomalonate semialdehyde + H+ + Nicotinamide adenine dinucleotide phosphate - reduced  (cytosol)
   Genes: WP_053171506.1 or WP_083451368.1

3. Glycerate kinase (GLYCK2), EC 2.7.1.31
   ATP + (R)-Glycerate → D-Glycerate 2-phosphate + ADP + H+  (cytosol)
   Genes: WP_083451364.1

4. Phosphoglycerate dehydrogenase (PGCD), EC 1.1.1.95
   3-Phospho-D-glycerate + Nicotinamide adenine dinucleotide → 3-Phosphohydroxypyruvate + H+ + Nicotinamide adenine dinucleotide - reduced  (cytosol)
   Genes: WP_053169897.1 or WP_053174590.1

5. Phosphoserine transaminase (PSERT), EC 2.6.1.52
   3-Phosphohydroxypyruvate + L-Glutamate → 2-Oxoglutarate + O-Phospho-L-serine  (cytosol)
   Genes: WP_053174232.1 or WP_083451050.1

6. Phosphoserine phosphatase (L-serine) (PSP_L), EC 3.1.3.3
   H2O + O-Phospho-L-serine → Phosphate + L-Serine  (cytosol)
   Genes: WP_053169529.1 or WP_053174053.1

7. Glycine hydroxymethyltransferase, reversible (GHMT2r), EC 2.1.2.1
   L-Serine + 5,6,7,8-Tetrahydrofolate ⇌ Glycine + H2O + 5,10-Methylenetetrahydrofolate  (cytosol)
   Genes: WP_053175990.1

8. Glycine C-acetyltransferase (GLYAT), EC 2.3.1.37
   Acetyl-CoA + Glycine ⇌ L-2-Amino-3-oxobutanoate + Coenzyme A  (cytosol)

9. L-serine deaminase (SERD_L), EC 4.3.1.19
   L-Serine → Ammonium + Pyruvate  (cytosol)
   Genes: WP_053168599.1 or WP_053175996.1